Pathway: Cobalamin transport and metabolism - Ensifer adhaerens OV14
KEGG pathway ead04980
Organism: Ensifer adhaerens OV14 (Prokaryotes > Bacteria > Alphaproteobacteria > Ensifer)
Projected from a reference pathway through KEGG orthologs, so not all of it need apply to this organism.
Class: Organismal Systems > Digestive system

Interactions and regulation (reference wiring, genes placed by orthology)
OV14_0101 [MMAB] activates Cob(II)alamin by binding.
Cobamide coenzyme activates bhbA.

Genes
OV14_0101: putative ATP cob(I)alamin adenosyltransferase, monofunctional PduO type [K00798; EC 2.5.1.17]
bhbA (OV14_a0919): methylmalonyl-CoA mutase [K01847; EC 5.4.99.2]
metH (OV14_0524): methionine synthase [K00548; EC 2.1.1.13]
OV14_3205: homocysteine S-methyltransferase, putative [K00548; EC 2.1.1.13]
OV14_3229: putative 5-methyltetrahydrofolate--homocysteine methyltransferase [K00548; EC 2.1.1.13]
